Pathway: Mycolic acid biosynthesis - Anaeromyxobacter dehalogenans 2CP-1
KEGG pathway acp00074
Organism: Anaeromyxobacter dehalogenans 2CP-1 (Prokaryotes > Bacteria > Myxococcota > Anaeromyxobacter)
Projected from a reference pathway through KEGG orthologs, so not all of it need apply to this organism.
Class: Metabolism > Lipid metabolism

Mycolic acids are alpha-alkyl, beta-hydroxy long-chain fatty acids, which are essential components of the cell walls of mycobacteria and related bacteria such as Nocardia and Rhodococcus. The structures of mycolic acids are composed of a meromycolic chain and an alpha-branch. Functional groups and carbon chain lengths vary depending on the genus, species and strain levels of bacteria. Corynebacteria also synthesize mycolic acids, called corynomycolic acids, which are shorter and less modified than mycobacterial mycolic acids. In mycobacteria, the biosynthetic pathway starts with de novo synthesis and elongation of fatty acids by FAS I and FAS II, respectively. FAS II products undergo further elongation, desaturation and modification to produce meromycolic acids, while carboxylation of very-long-chain acyl-CoA further elongated by FAS I yields carboxyacyl-CoA (alpha-branch). Mycolic beta-ketoester formed by condensation of the activated meromycolic chain and the carboxylated acyl chain, upon reduction, leads to the mature mycolate, TMM (trehalose monomycolate). Mycolyltransferase (Ag85) then catalyzes the transfer of a mycolate from TMM to the cell wall arabinogalactan and to other TMMs to form mAGP and TDM (trehalose dimycolate), respectively.

## Reactions
Malonyl-CoA + Acyl-carrier protein => Malonyl-[acyl-carrier protein]. Malonyl-CoA + Acyl-carrier protein <=> CoA + Malonyl-[acyl-carrier protein] (R01626, EC 2.3.1.39). Catalysed by [acyl-carrier-protein] S-malonyltransferase: A2cp1_2933.
Apo-[acyl-carrier protein] => Acyl-carrier protein. CoA + Apo-[acyl-carrier protein] <=> Adenosine 3',5'-bisphosphate + Acyl-carrier protein (R01625, EC 2.7.8.7). Catalysed by holo-[acyl-carrier protein] synthase: A2cp1_2454.

## Other genes on the map
A2cp1_0417: conserved hypothetical protein [K02078]
A2cp1_2931: acyl carrier protein [K02078]
